L-proline degradation into L-glutamate in Obba rivulosa

Class: Amino-acid degradation. Proteins placed by automatic annotation (unreviewed entries).

Sub-pathway: L-glutamate from L-proline
Step 2 of 2: L-glutamate gamma-semialdehyde dehydrogenase (EC 1.2.1.88). Genes: OBBRIDRAFT_789244 (A0A8E2J6S3)
  L-glutamate 5-semialdehyde + NAD(+) + H2O = L-glutamate + NADH + 2 H(+) [RHEA:30235]
